External stimuli response > salinity > SOS (Salt Overly Sensitive) signalling pathway > SOS3-SOS2 signalling > protein kinase (SOS2)
Panicum hallii, MapMan bin assignment (PLAZA 5.0)

Identifier: 26.6.1.1.2
Parent bin: External stimuli response > salinity > SOS (Salt Overly Sensitive) signalling pathway > SOS3-SOS2 signalling

Genes assigned to this bin (2):
- Pahal.4G088500
- Pahal.5G294100
